EMBL GEMs Geobacter bemidjiensis Bem: Cofactor and Prosthetic Group Biosynthesis
Organism: Geobacter bemidjiensis Bem
115 reactions and 111 genes.
The model file names no subsystems; reactions are grouped by the subsystem or pathway that their identifiers have in BiGG, VMH, KEGG or MetaCyc, so a group may be only a fragment of its pathway.

1. Acyl-carrier protein synthase, EC 2.7.8.7
   Apoprotein + Coenzyme A → Acyl carrier protein + H+ + Adenosine 3',5'-bisphosphate  (cytosol)
   Genes: WP_012529691.1 or WP_012530532.1

2. 4-aminobenzoate synthase, EC 4.1.3.38
   4-amino-4-deoxychorismate → 4-Aminobenzoate + H+ + Pyruvate  (cytosol)
   Genes: WP_012529117.1

3. Dihydropteroate synthase, EC 2.5.1.15
   4-Aminobenzoate + 6-hydroxymethyl-dihydropterin pyrophosphate → Dihydropteroate + Diphosphate  (cytosol)
   Genes: WP_012531068.1

4. Dihydrofolate synthase, EC 6.3.2.17
   ATP + Dihydropteroate + L-Glutamate → ADP + 7,8-Dihydrofolate + H+ + Phosphate  (cytosol)
   Genes: WP_012531776.1

5. Dihydrofolate reductase, EC 1.5.1.3
   7,8-Dihydrofolate + H+ + Nicotinamide adenine dinucleotide phosphate - reduced ⇌ Nicotinamide adenine dinucleotide phosphate + 5,6,7,8-Tetrahydrofolate  (cytosol)
   Genes: WP_012531230.1

6. 1-deoxy-D-xylulose 5-phosphate synthase, EC 2.2.1.7
   Glyceraldehyde 3-phosphate + H+ + Pyruvate → CO2 + 1-deoxy-D-xylulose 5-phosphate  (cytosol)
   Genes: WP_012529689.1 or WP_012531790.1

7. 1-deoxy-D-xylulose reductoisomerase, EC 1.1.1.267
   1-deoxy-D-xylulose 5-phosphate + H+ + Nicotinamide adenine dinucleotide phosphate - reduced → 2-C-methyl-D-erythritol 4-phosphate + Nicotinamide adenine dinucleotide phosphate  (cytosol)
   Genes: WP_012531180.1

8. 2-C-methyl-D-erythritol 4-phosphate cytidylyltransferase, EC 2.7.7.60
   2-C-methyl-D-erythritol 4-phosphate + CTP + H+ → 4-(cytidine 5'-diphospho)-2-C-methyl-D-erythritol + Diphosphate  (cytosol)
   Genes: WP_012532225.1

9. 4-(cytidine 5'-diphospho)-2-C-methyl-D-erythritol kinase, EC 2.7.1.148
   4-(cytidine 5'-diphospho)-2-C-methyl-D-erythritol + ATP → 2-phospho-4-(cytidine 5'-diphospho)-2-C-methyl-D-erythritol + ADP + H+  (cytosol)
   Genes: WP_012531205.1

10. 2-C-methyl-D-erythritol 2,4-cyclodiphosphate synthase, EC 4.6.1.12
   2-phospho-4-(cytidine 5'-diphospho)-2-C-methyl-D-erythritol → 2-C-methyl-D-erythritol 2,4-cyclodiphosphate + CMP  (cytosol)
   Genes: WP_026841115.1

11. Pyridoxine 5'-phosphate synthase
   1-deoxy-D-xylulose 5-phosphate + Nicotinamide adenine dinucleotide + O-Phospho-4-hydroxy-L-threonine → CO2 + H+ + 2 H2O + Nicotinamide adenine dinucleotide - reduced + Pyridoxine 5'-phosphate + Phosphate  (cytosol)
   Genes: WP_012531064.1 and WP_041262468.1

12. Pyridoxine 5'-phosphate oxidase, EC 1.4.3.5
   O2 + Pyridoxine 5'-phosphate → Hydrogen peroxide + Pyridoxal 5'-phosphate  (cytosol)
   Genes: WP_012529692.1

13. D-alanine transaminase
   D-Alanine + Pyridoxal 5'-phosphate → Pyridoxamine 5'-phosphate + Pyruvate  (cytosol)
   Genes: WP_012531844.1

14. Pyridoxamine 5'-phosphate oxidase, EC 1.4.3.5
   H2O + O2 + Pyridoxamine 5'-phosphate → Hydrogen peroxide + Ammonium + Pyridoxal 5'-phosphate  (cytosol)
   Genes: WP_012529692.1

15. Alanine transaminase
   L-Alanine + Pyridoxal 5'-phosphate → Pyridoxamine 5'-phosphate + Pyruvate  (cytosol)
   Genes: WP_012531844.1

16. Thiazole phosphate synthesis
   ATP + Dehydroglycine + 1-deoxy-D-xylulose 5-phosphate + H+ + IscS with bound sulfur + Nicotinamide adenine dinucleotide phosphate - reduced → 4-Methyl-5-(2-phosphoethyl)-thiazole + AMP + CO2 + 2 H2O + IscS sulfur acceptor protein + Nicotinamide adenine dinucleotide phosphate + Diphosphate  (cytosol)
   Genes: (WP_012529088.1 and WP_012529090.1 and WP_012530004.1 and WP_012530412.1) or (WP_012529088.1 and WP_012529090.1 and WP_012530017.1 and WP_012530412.1) or (WP_012529088.1 and WP_012530004.1 and WP_012530412.1 and WP_012530413.1) or (WP_012529088.1 and WP_012530017.1 and WP_012530412.1 and WP_012530413.1)

17. Thiamine-phosphate diphosphorylase, EC 2.5.1.3
   2-Methyl-4-amino-5-hydroxymethylpyrimidine diphosphate + 4-Methyl-5-(2-phosphoethyl)-thiazole + H+ → Diphosphate + Thiamin monophosphate  (cytosol)
   Genes: WP_012531888.1

18. Thiamine-phosphate kinase, EC 2.7.4.16
   ATP + Thiamin monophosphate → ADP + Thiamine diphosphate  (cytosol)
   Genes: WP_012529040.1

19. ISC Cysteine desulfuration
   L-Cysteine + IscS sulfur acceptor protein → L-Alanine + IscS with bound sulfur  (cytosol)
   Genes: WP_012530004.1 or WP_012530017.1

20. ISC [2Fe-2S] regeneration
   [2Fe-1S] desulfurated iron-sulfur cluster + IscS with bound sulfur + IscU scaffold protein → 4 H+ + IscS sulfur acceptor protein + IscU with bound [2Fe-2S] cluster  (cytosol)
   Genes: (WP_012530003.1 and WP_012530004.1) or (WP_012530003.1 and WP_012530017.1)

21. ISC [2Fe-2S] Synthesis II
   Flavin adenine dinucleotide reduced + 2 Fe2+ + 2 IscS with bound sulfur + IscU with bound [2Fe-2S] cluster → Flavin adenine dinucleotide oxidized + 6 H+ + 2 IscS sulfur acceptor protein + IscU with two bound [2Fe-2S] clusters  (cytosol)
   Genes: (WP_012530003.1 and WP_012530004.1) or (WP_012530003.1 and WP_012530017.1)

22. ISC [4Fe-4S] Reduction
   Flavin adenine dinucleotide reduced + 2 H+ + IscU with two bound [2Fe-2S] clusters → Flavin adenine dinucleotide oxidized + IscU with bound [4Fe-4S] cluster  (cytosol)
   Genes: (WP_012530003.1 and WP_012530004.1) or (WP_012530003.1 and WP_012530017.1)

23. ISC [4Fe-4S] Transfer
   4 H+ + IscU with bound [4Fe-4S] cluster → [4Fe-4S] iron-sulfur cluster + IscU scaffold protein  (cytosol)
   Genes: (WP_012530003.1 and WP_012530004.1) or (WP_012530003.1 and WP_012530017.1)

24. Iron-sulfur cluster damage (peroxide, spontaneous)
   2 [4Fe-4S] iron-sulfur cluster + 2 H+ + Hydrogen peroxide → 2 [3Fe-4S] damaged iron-sulfur cluster + 2 Fe3+ + 2 H2O  (cytosol)
   Genes: none (spontaneous)

25. Iron-sulfur cluster repair
   [3Fe-4S] damaged iron-sulfur cluster + Fe2+ → [4Fe-4S] iron-sulfur cluster  (cytosol)
   Genes: WP_012529682.1

26. Lipoate synthase
   [4Fe-4S] iron-sulfur cluster + 2 S-Adenosyl-L-methionine + H+ + Nicotinamide adenine dinucleotide + Octanoate (protein bound) → [2Fe-2S] iron-sulfur cluster + 2 5'-Deoxyadenosine + 2 Fe2+ + Lipoate (protein bound) + 2 L-Methionine + Nicotinamide adenine dinucleotide - reduced  (cytosol)
   Genes: WP_012528837.1

27. Biotin synthase
   [2Fe-2S] iron-sulfur cluster + S-Adenosyl-L-methionine + Dethiobiotin → [2Fe-1S] desulfurated iron-sulfur cluster + Biotin + 5'-Deoxyadenosine + H+ + L-Methionine  (cytosol)
   Genes: WP_012530487.1

28. Biotin synthase, EC 2.8.1.6
   Dethiobiotin + 2 Sulfur ⇌ Biotin + Hydrogen sulfide  (cytosol)

29. 5'-deoxyadenosine nuclosidase
   5'-Deoxyadenosine + H2O → 5'-deoxyribose + Adenine  (cytosol)

30. Ferrochelatase, EC 4.99.1.1
   Fe2+ + Protoporphyrin → 2 H+ + Protoheme  (cytosol)
   Genes: WP_012528480.1

31. Heme O synthase, EC 2.5.1.-
   Farnesyl diphosphate + H2O + Protoheme → Heme O + Diphosphate  (cytosol)
   Genes: WP_012528488.1

32. Sirohydrochlorin ferrochelatase, EC 4.99.1.4
   Fe2+ + Sirohydrochlorin → 3 H+ + Siroheme  (cytosol)
   Genes: WP_012528842.1 or WP_012531846.1

33. ISC [2Fe-2S] Transfer
   4 H+ + IscU with bound [2Fe-2S] cluster → [2Fe-2S] iron-sulfur cluster + IscU scaffold protein  (cytosol)
   Genes: (WP_012530003.1 and WP_012530004.1) or (WP_012530003.1 and WP_012530017.1)

34. MoaD sulfuration (nadh, assumed)
   IscS with bound sulfur + MoaD Protein with bound AMP + Nicotinamide adenine dinucleotide - reduced → AMP + IscS sulfur acceptor protein + MoaD Protein with thiocarboxylate + Nicotinamide adenine dinucleotide  (cytosol)
   Genes: (WP_012529781.1 and WP_012530004.1) or (WP_012529781.1 and WP_012530017.1)

35. Molybdopterin synthase
   Cyclic pyranopterin monophosphate + Cu2+ + 2 MoaD Protein with thiocarboxylate → 5 H+ + 2 MoaD Protein with carboxylate + Molybdopterin  (cytosol)
   Genes: WP_012529781.1 and WP_012530705.1

36. Molybdopterin synthase sulfurylase
   ATP + H+ + MoaD Protein with carboxylate → MoaD Protein with bound AMP + Diphosphate  (cytosol)
   Genes: WP_012529780.1 or WP_012530631.1

37. Molybdopterin adenylyltransferase, EC 2.7.7.75
   ATP + H+ + Molybdopterin → Adenylated molybdopterin + Diphosphate  (cytosol)
   Genes: WP_012530709.1

38. Bis-molybdenum cofactor synthase
   Molybdenum cofactor + Adenylated molybdopterin → AMP + Bis-molybdenum cofactor + Cu2+  (cytosol)
   Genes: WP_012529779.1 or WP_012530585.1

39. Bis-molybdopterin guanine dinucleotide synthase (single GDP)
   Bis-molybdenum cofactor + GTP + H+ → Bis-molybdopterin mono-guanine dinucleotide + Diphosphate  (cytosol)
   Genes: WP_012530699.1 or WP_012531483.1

40. Bis-molybdopterin guanine dinucleotide synthase
   Bis-molybdopterin mono-guanine dinucleotide + GTP + H+ → Bis-molybdopterin guanine dinucleotide + Diphosphate  (cytosol)
   Genes: WP_012530699.1 or WP_012531483.1

41. Molybdenum cofactor synthase
   2 H+ + Molybdate + Adenylated molybdopterin → AMP + Cu2+ + H2O + Molybdenum cofactor  (cytosol)
   Genes: WP_012529779.1 or WP_012530585.1

42. Molybdopterin guanine dinucleotide synthase
   GTP + H+ + Molybdenum cofactor → Molybdopterin guanine dinucleotide + Diphosphate  (cytosol)
   Genes: WP_012530699.1 or WP_012531483.1

43. 4-amino-2-methyl-5-phosphomethylpyrimidine synthetase
   5-amino-1-(5-phospho-D-ribosyl)imidazole + H2O + Nicotinamide adenine dinucleotide → 4-Amino-2-methyl-5-phosphomethylpyrimidine + 2 Formate + 3 H+ + Nicotinamide adenine dinucleotide - reduced  (cytosol)
   Genes: WP_012531889.1

44. Phosphomethylpyrimidine kinase, EC 2.7.4.7
   4-Amino-2-methyl-5-phosphomethylpyrimidine + ATP → 2-Methyl-4-amino-5-hydroxymethylpyrimidine diphosphate + ADP  (cytosol)
   Genes: WP_012531888.1

45. Aspartate 1-decarboxylase, EC 4.1.1.15
   L-Aspartate + H+ → Beta-Alanine + CO2  (cytosol)
   Genes: WP_012531443.1

46. Pantothenate synthase, EC 6.3.2.1
   Beta-Alanine + ATP + (R)-Pantoate → AMP + H+ + (R)-Pantothenate + Diphosphate  (cytosol)
   Genes: WP_012531444.1

47. Pantothenate kinase, EC 2.7.1.33
   ATP + (R)-Pantothenate → D-4'-Phosphopantothenate + ADP + H+  (cytosol)
   Genes: WP_012530753.1

48. L-aspartate oxidase, EC 1.5.99
   L-Aspartate + Fumarate → H+ + Iminoaspartate + Succinate  (cytosol)

49. Quinolinate synthase, EC 2.5.1.72
   Dihydroxyacetone phosphate + Iminoaspartate → 2 H2O + Phosphate + Quinolinate  (cytosol)
   Genes: WP_012531948.1

50. Nicotinate-nucleotide diphosphorylase (carboxylating), EC 2.4.2.19
   2 H+ + 5-Phospho-alpha-D-ribose 1-diphosphate + Quinolinate → CO2 + Nicotinate D-ribonucleotide + Diphosphate  (cytosol)
   Genes: WP_012530755.1

51. Cyclic pyranopterin monophosphate synthase, EC 4.1.99.18
   GTP + H2O → Cyclic pyranopterin monophosphate + Diphosphate  (cytosol)
   Genes: (WP_012529778.1 and WP_012529784.1) or (WP_012529778.1 and WP_012530706.1)

52. 3,4-Dihydroxy-2-butanone-4-phosphate synthase, EC 4.1.99.12
   D-Ribulose 5-phosphate → 3,4-dihydroxy-2-butanone 4-phosphate + Formate + H+  (cytosol)
   Genes: WP_012531455.1

53. Riboflavin synthase, EC 2.5.1.78
   4-(1-D-Ribitylamino)-5-aminouracil + 3,4-dihydroxy-2-butanone 4-phosphate → 6,7-Dimethyl-8-(1-D-ribityl)lumazine + 2 H2O + Phosphate  (cytosol)
   Genes: WP_012531454.1 and WP_012531456.1

54. Riboflavin synthase, EC 2.5.1.9
   2 6,7-Dimethyl-8-(1-D-ribityl)lumazine → 4-(1-D-Ribitylamino)-5-aminouracil + Riboflavin  (cytosol)
   Genes: WP_012531454.1 and WP_012531456.1

55. Riboflavin kinase, EC 2.7.1.26
   ATP + Riboflavin → ADP + FMN + H+  (cytosol)
   Genes: WP_012531028.1

56. FMN adenylyltransferase, EC 2.7.7.2
   ATP + FMN + H+ → Flavin adenine dinucleotide oxidized + Diphosphate  (cytosol)
   Genes: WP_012531028.1

57. FMN reductase, EC 1.5.1.42
   FMN + H+ + Nicotinamide adenine dinucleotide - reduced → Reduced FMN + Nicotinamide adenine dinucleotide  (cytosol)
   Genes: WP_012530567.1 or WP_012531794.1

58. FMN reductase, EC 1.5.1.39
   FMN + H+ + Nicotinamide adenine dinucleotide phosphate - reduced → Reduced FMN + Nicotinamide adenine dinucleotide phosphate  (cytosol)
   Genes: WP_012531794.1

59. 1-hydroxy-2-methyl-2-(E)-butenyl 4-diphosphate reductase (dmpp), EC 1.17.1.2
   H+ + 1-hydroxy-2-methyl-2-(E)-butenyl 4-diphosphate + Nicotinamide adenine dinucleotide - reduced → Dimethylallyl diphosphate + H2O + Nicotinamide adenine dinucleotide  (cytosol)
   Genes: WP_012531683.1 or WP_012531684.1

60. Dimethylallyltranstransferase, EC 2.5.1.1
   Dimethylallyl diphosphate + Isopentenyl diphosphate → Geranyl diphosphate + Diphosphate  (cytosol)
   Genes: WP_012529688.1 or WP_012531841.1

61. Geranyltranstransferase, EC 2.5.1.10
   Geranyl diphosphate + Isopentenyl diphosphate → Farnesyl diphosphate + Diphosphate  (cytosol)
   Genes: WP_012529688.1 or WP_012531841.1

62. Octaprenyl pyrophosphate synthase, EC 2.5.1.90
   Farnesyl diphosphate + 5 Isopentenyl diphosphate → All-trans-Octaprenyl diphosphate + 5 Diphosphate  (cytosol)
   Genes: WP_012531841.1

63. 1,4-dihydroxy-2-naphthoate octaprenyltransferase, EC 2.5.1.74
   1,4-Dihydroxy-2-naphthoate + H+ + All-trans-Octaprenyl diphosphate → 2-Demethylmenaquinol 8 + CO2 + Diphosphate  (cytosol)
   Genes: WP_012528671.1 and WP_012528672.1

64. S-adenosylmethione:2-demthylmenaquinole methyltransferase (menaquinone 8), EC 2.1.1.163
   2-Demethylmenaquinol 8 + S-Adenosyl-L-methionine → S-Adenosyl-L-homocysteine + H+ + Menaquinol 8  (cytosol)
   Genes: WP_012529327.1 or WP_012529776.1 or WP_012531603.1

65. Undecaprenyl diphosphate synthase, EC 2.5.1, 2.5.1.31, 2.5.1.
   Farnesyl diphosphate + 8 Isopentenyl diphosphate → 8 Diphosphate + Undecaprenyl diphosphate  (cytosol)
   Genes: WP_012531182.1

66. Erythrose 4-phosphate dehydrogenase, EC 1.2.1.72
   D-Erythrose 4-phosphate + H2O + Nicotinamide adenine dinucleotide ⇌ 4-Phospho-D-erythronate + 2 H+ + Nicotinamide adenine dinucleotide - reduced  (cytosol)
   Genes: WP_012530770.1

67. Erythronate 4-phosphate (4per) dehydrogenase, EC 1.1.1.290
   4-Phospho-D-erythronate + Nicotinamide adenine dinucleotide ⇌ H+ + Nicotinamide adenine dinucleotide - reduced + 2-Oxo-3-hydroxy-4-phosphobutanoate  (cytosol)
   Genes: WP_012530393.1

68. O-Phospho-4-hydroxy-L-threonine:2-oxoglutarate aminotransferase, EC 2.6.1.52
   L-Glutamate + 2-Oxo-3-hydroxy-4-phosphobutanoate ⇌ 2-Oxoglutarate + O-Phospho-4-hydroxy-L-threonine  (cytosol)
   Genes: WP_012529169.1

69. GDP diphosphokinase, EC 2.7.6.5
   ATP + GDP → AMP + H+ + Guanosine 3',5'-bis(diphosphate)  (cytosol)
   Genes: WP_012531642.1

70. Guanosine-3',5'-bis(diphosphate) 3'-diphosphatase, EC 3.1.7.2
   H2O + Guanosine 3',5'-bis(diphosphate) → GDP + Diphosphate  (cytosol)
   Genes: WP_012531765.1

71. Glutathione oxidoreductase, EC 1.8.1.7
   Oxidized glutathione + H+ + Nicotinamide adenine dinucleotide phosphate - reduced ⇌ 2 Reduced glutathione + Nicotinamide adenine dinucleotide phosphate  (cytosol)
   Genes: WP_012532214.1

72. GTP cyclohydrolase I, EC 3.5.4.16
   GTP + H2O → 2-Amino-4-hydroxy-6-(erythro-1,2,3-trihydroxypropyl)dihydropteridine triphosphate + Formate + H+  (cytosol)
   Genes: WP_085950345.1

73. Dihydroneopterin triphosphate pyrophosphatase, EC 3.6.1.67
   2-Amino-4-hydroxy-6-(erythro-1,2,3-trihydroxypropyl)dihydropteridine triphosphate + H2O → Dihydroneopterin monophosphate + H+ + Diphosphate  (cytosol)
   Genes: WP_012529661.1 or WP_012531698.1 or WP_012531987.1 or WP_012532120.1

74. Dihydroneopterin monophosphate dephosphorylase, EC 3.6.1.-
   Dihydroneopterin monophosphate + H2O → Dihydroneopterin + Phosphate  (cytosol)
   Genes: WP_012529661.1 or WP_012532120.1

75. Dihydroneopterin aldolase reversible, EC 4.1.2.25
   Dihydroneopterin ⇌ 6-hydroxymethyl dihydropterin + Glycolaldehyde  (cytosol)
   Genes: WP_012529045.1

76. 6-hydroxymethyl-dihydropterin pyrophosphokinase, EC 2.7.6.3
   6-hydroxymethyl dihydropterin + ATP → 6-hydroxymethyl-dihydropterin pyrophosphate + AMP + H+  (cytosol)
   Genes: WP_012529043.1

77. GTP cyclohydrolase II (25drapp), EC 3.5.4.25
   GTP + 3 H2O → 2,5-Diamino-6-(ribosylamino)-4-(3H)-pyrimidinone 5'-phosphate + Formate + 2 H+ + Diphosphate  (cytosol)
   Genes: WP_012531455.1

78. Diaminohydroxyphosphoribosylaminopryrimidine deaminase (25drapp), EC 3.5.4.26
   2,5-Diamino-6-(ribosylamino)-4-(3H)-pyrimidinone 5'-phosphate + H+ + H2O → 5-Amino-6-(5'-phosphoribosylamino)uracil + Ammonium  (cytosol)
   Genes: WP_012531457.1

79. 5-amino-6-(5-phosphoribosylamino)uracil reductase, EC 1.1.1.193
   5-Amino-6-(5'-phosphoribosylamino)uracil + H+ + Nicotinamide adenine dinucleotide phosphate - reduced → 5-Amino-6-(5'-phosphoribitylamino)uracil + Nicotinamide adenine dinucleotide phosphate  (cytosol)
   Genes: WP_012531457.1

80. Pyrimidine phosphatase, EC 3.1.3.-
   5-Amino-6-(5'-phosphoribitylamino)uracil + H2O → 4-(1-D-Ribitylamino)-5-aminouracil + Phosphate  (cytosol)

81. GTP diphosphokinase, EC 2.7.6.5
   ATP + GTP → AMP + Guanosine 3'-diphosphate 5'-triphosphate + H+  (cytosol)
   Genes: WP_012529830.1 or WP_012531642.1

82. Guanosine 3'-diphosphate 5'-triphosphate 3'-diphosphatase, EC 3.1.7.2
   Guanosine 3'-diphosphate 5'-triphosphate + H2O → GTP + Diphosphate  (cytosol)
   Genes: WP_012531765.1

83. Hydroxymethylpyrimidine kinase (ATP), EC 2.7.1.49
   4-Amino-5-hydroxymethyl-2-methylpyrimidine + ATP → 4-Amino-2-methyl-5-phosphomethylpyrimidine + ADP + H+  (cytosol)
   Genes: WP_012531888.1

84. Isochorismate synthase, EC 5.4.4.2
   Chorismate ⇌ Isochorismate  (cytosol)

85. Isochorismatase, EC 3.3.2.1
   H2O + Isochorismate → 2,3-Dihydro-2,3-dihydroxybenzoate + Pyruvate  (cytosol)

86. 2,3-dihydro-2,3-dihydroxybenzoate dehydrogenase, EC 1.3.1.28
   2,3-Dihydro-2,3-dihydroxybenzoate + Nicotinamide adenine dinucleotide ⇌ 2,3-Dihydroxybenzoate + H+ + Nicotinamide adenine dinucleotide - reduced  (cytosol)
   Genes: WP_012530924.1

87. 2,3-dihydroxybenzoate adenylate synthase, EC 2.7.7.58
   2,3-Dihydroxybenzoate + ATP + H+ → (2,3-Dihydroxybenzoyl)adenylate + Diphosphate  (cytosol)

88. Enterochelin synthase
   3 (2,3-Dihydroxybenzoyl)adenylate + 3 L-seryl-AMP → 6 AMP + Enterochelin + 6 H+  (cytosol)

89. 1-hydroxy-2-methyl-2-(E)-butenyl 4-diphosphate reductase (ipdp), EC 1.17.1.2
   H+ + 1-hydroxy-2-methyl-2-(E)-butenyl 4-diphosphate + Nicotinamide adenine dinucleotide - reduced → H2O + Isopentenyl diphosphate + Nicotinamide adenine dinucleotide  (cytosol)
   Genes: WP_012531683.1 or WP_012531684.1

90. Lipoyl(octanoyl) transferase
   H+ + Octanoyl-ACP (n-C8:0ACP) → Acyl carrier protein + Octanoate (protein bound)  (cytosol)
   Genes: WP_012529141.1

91. 3-methyl-2-oxobutanoate hydroxymethyltransferase, EC 2.1.2.11
   3-Methyl-2-oxobutanoate + H2O + 5,10-Methylenetetrahydrofolate → 2-Dehydropantoate + 5,6,7,8-Tetrahydrofolate  (cytosol)
   Genes: WP_012531445.1

92. 2-dehydropantoate 2-reductase, EC 1.1.1.169
   2-Dehydropantoate + H+ + Nicotinamide adenine dinucleotide phosphate - reduced → Nicotinamide adenine dinucleotide phosphate + (R)-Pantoate  (cytosol)
   Genes: WP_012529222.1 or WP_012531188.1

93. NAD diphosphatase, EC 3.6.1.9
   H2O + Nicotinamide adenine dinucleotide → AMP + 2 H+ + NMN  (cytosol)
   Genes: WP_012529767.1 or WP_012530901.1

94. Nicotinamide-nucleotide adenylyltransferase, EC 2.7.7.18
   ATP + H+ + NMN → Nicotinamide adenine dinucleotide + Diphosphate  (cytosol)

95. NAD kinase, EC 2.7.1.23
   ATP + Nicotinamide adenine dinucleotide → ADP + H+ + Nicotinamide adenine dinucleotide phosphate  (cytosol)
   Genes: WP_012530876.1

96. NAD synthase (nh3), EC 6.3.1.5
   ATP + Deamino-NAD+ + Ammonium → AMP + H+ + Nicotinamide adenine dinucleotide + Diphosphate  (cytosol)
   Genes: WP_012529517.1 or WP_012530408.1 or (WP_012531847.1 and WP_012531848.1)

97. Nicotinamidase, EC 3.5.1.19
   H2O + Nicotinamide → Nicotinate + Ammonium  (cytosol)
   Genes: WP_012528944.1 or WP_012530395.1 or WP_012530908.1

98. Nicotinic acid mononucleotide pyrophosphorylase, EC 6.3.4.21
   ATP + H2O + Nicotinate + 5-Phospho-alpha-D-ribose 1-diphosphate → ADP + Nicotinate D-ribonucleotide + Phosphate + Diphosphate  (cytosol)
   Genes: WP_012530396.1

99. Phosphopantothenoylcysteine decarboxylase, EC 4.1.1.36
   N-((R)-4-Phosphopantothenoyl)-L-cysteine + H+ → CO2 + Pantetheine 4'-phosphate  (cytosol)
   Genes: WP_012530102.1

100. Pantetheine-phosphate adenylyltransferase, EC 2.7.7.3
   ATP + H+ + Pantetheine 4'-phosphate → Dephospho-CoA + Diphosphate  (cytosol)
   Genes: WP_012530323.1

101. Dephospho-CoA kinase, EC 2.7.1.24
   ATP + Dephospho-CoA → ADP + Coenzyme A + H+  (cytosol)
   Genes: WP_012529093.1

102. (L-seryl)adenylate synthase
   ATP + H+ + L-Serine ⇌ Diphosphate + L-seryl-AMP  (cytosol)
   Genes: WP_012528976.1

103. Tyrosine lyase, EC 4.1.99.19
   S-Adenosyl-L-methionine + Nicotinamide adenine dinucleotide phosphate - reduced + L-Tyrosine → P-Cresol + 5'-Deoxyadenosine + Dehydroglycine + H+ + L-Methionine + Nicotinamide adenine dinucleotide phosphate  (cytosol)
   Genes: WP_012529089.1

104. Oxygen Independent coproporphyrinogen-III oxidase, EC 1.3.99.22
   2 S-Adenosyl-L-methionine + Coproporphyrinogen III → 2 CO2 + 2 5'-Deoxyadenosine + 2 L-Methionine + Protoporphyrinogen IX  (cytosol)
   Genes: WP_041262665.1

105. Protoporphyrinogen oxidase (aerobic), EC 1.3.3.4
   1.5 O2 + Protoporphyrinogen IX → 3 H2O + Protoporphyrin  (cytosol)
   Genes: WP_012532137.1

106. Glutamate-1-semialdehyde aminotransferase, EC 5.4.3.8
   L-Glutamate 1-semialdehyde ⇌ 5-Amino-4-oxopentanoate  (cytosol)
   Genes: WP_012532353.1

107. Porphobilinogen synthase, EC 4.2.1.24
   2 5-Amino-4-oxopentanoate → H+ + 2 H2O + Porphobilinogen  (cytosol)
   Genes: WP_012528847.1

108. Hydroxymethylbilane synthase, EC 4.3.1.8
   H2O + 4 Porphobilinogen → Hydroxymethylbilane + 4 Ammonium  (cytosol)
   Genes: WP_012528845.1

109. Uroporphyrinogen-III synthase, EC 4.2.1.75
   Hydroxymethylbilane → H2O + Uroporphyrinogen III  (cytosol)
   Genes: WP_012528846.1

110. Uroporphyrinogen methyltransferase, EC 2.1.1.107
   2 S-Adenosyl-L-methionine + Uroporphyrinogen III → 2 S-Adenosyl-L-homocysteine + Dihydrosirohydrochlorin + H+  (cytosol)
   Genes: WP_012528846.1 or WP_012531846.1

111. Sirohydrochlorin dehydrogenase (NAD), EC 1.3.1.76
   Dihydrosirohydrochlorin + Nicotinamide adenine dinucleotide → H+ + Nicotinamide adenine dinucleotide - reduced + Sirohydrochlorin  (cytosol)
   Genes: WP_012528842.1 or WP_012531846.1

112. SHCHD3
   Dihydrosirohydrochlorin + Nicotinamide adenine dinucleotide → H+ + Nicotinamide adenine dinucleotide - reduced + Sirohydrochlorin 2  (cytosol)
   Genes: WP_012531846.1

113. Uroporphyrinogen decarboxylase (uroporphyrinogen III), EC 4.1.1.37
   4 H+ + Uroporphyrinogen III → 4 CO2 + Coproporphyrinogen III  (cytosol)
   Genes: WP_012528457.1

114. Glutamyl-tRNA reductase, EC 1.2.1.70
   L-Glutamyl-tRNA(Glu) + H+ + Nicotinamide adenine dinucleotide phosphate - reduced → L-Glutamate 1-semialdehyde + Nicotinamide adenine dinucleotide phosphate + TRNA (Glu)  (cytosol)
   Genes: WP_012528844.1

115. Glutamyl-tRNA synthetase, EC 6.1.1.24
   ATP + L-Glutamate + TRNA (Glu) → AMP + L-Glutamyl-tRNA(Glu) + Diphosphate  (cytosol)
   Genes: WP_012530713.1